# Valine, leucine and isoleucine biosynthesis - Mycobacterium hainanense
KEGG pathway mhaf00290
Organism: Mycobacterium hainanense (Prokaryotes > Bacteria > Actinomycetota > Mycobacterium)
Derived from the reference map by orthology, which does not show that the pathway is active here.
Only part of this genome's gene assignments is listed here.
Class: Metabolism > Amino acid metabolism

Valine/isoleucine biosynthesis, pyruvate => valine / 2-oxobutanoate => isoleucine (module M00019, complete in this genome):
1) Pyruvate => (S)-2-Acetolactate. (S)-2-Acetolactate + CO2 <=> 2 Pyruvate (R00226, EC 2.2.1.6). Catalysed by acetolactate synthase I/II/III large subunit: ACEL92_18860; acetolactate synthase I/III small subunit: ilvN (ACEL92_18855).
2) (S)-2-Acetolactate <=> 3-Hydroxy-3-methyl-2-oxobutanoic acid (R05071, EC 1.1.1.86). Catalysed by ketol-acid reductoisomerase: ilvC (ACEL92_18850).
3) 3-Hydroxy-3-methyl-2-oxobutanoic acid <=> (R)-2,3-Dihydroxy-3-methylbutanoate. (R)-2,3-Dihydroxy-3-methylbutanoate + NADP+ <=> 3-Hydroxy-3-methyl-2-oxobutanoic acid + NADPH + H+ (R04440, EC 1.1.1.86). Catalysed by ketol-acid reductoisomerase: ilvC.
* Alternative to steps 2-3: (S)-2-Acetolactate => (R)-2,3-Dihydroxy-3-methylbutanoate. (R)-2,3-Dihydroxy-3-methylbutanoate + NADP+ <=> (S)-2-Acetolactate + NADPH + H+ (R04439, EC 1.1.1.86). Catalysed by ketol-acid reductoisomerase: ilvC.
4) (R)-2,3-Dihydroxy-3-methylbutanoate => 3-Methyl-2-oxobutanoic acid. (R)-2,3-Dihydroxy-3-methylbutanoate <=> 3-Methyl-2-oxobutanoic acid + H2O (R04441, EC 4.2.1.9). Catalysed by dihydroxy-acid dehydratase: ilvD (ACEL92_25870).
5) 3-Methyl-2-oxobutanoic acid => L-Valine. Reaction R01214.
6) New starting compound: 2-Oxobutanoate => (S)-2-Aceto-2-hydroxybutanoate. Pyruvate + 2-Oxobutanoate <=> (S)-2-Aceto-2-hydroxybutanoate + CO2 (R08648, EC 2.2.1.6). Catalysed by acetolactate synthase I/II/III large subunit: ACEL92_18860; acetolactate synthase I/III small subunit: ilvN.
7) (S)-2-Aceto-2-hydroxybutanoate <=> (R)-3-Hydroxy-3-methyl-2-oxopentanoate (R05069, EC 1.1.1.86). Catalysed by ketol-acid reductoisomerase: ilvC.
8) (R)-3-Hydroxy-3-methyl-2-oxopentanoate <=> (R)-2,3-Dihydroxy-3-methylpentanoate. (R)-2,3-Dihydroxy-3-methylpentanoate + NADP+ <=> (R)-3-Hydroxy-3-methyl-2-oxopentanoate + NADPH + H+ (R05068, EC 1.1.1.86). Catalysed by ketol-acid reductoisomerase: ilvC.
9) (R)-2,3-Dihydroxy-3-methylpentanoate => (S)-3-Methyl-2-oxopentanoic acid. (R)-2,3-Dihydroxy-3-methylpentanoate <=> (S)-3-Methyl-2-oxopentanoic acid + H2O (R05070, EC 4.2.1.9). Catalysed by dihydroxy-acid dehydratase: ilvD.
10) (S)-3-Methyl-2-oxopentanoic acid => L-Isoleucine. Reaction R02199.

Leucine biosynthesis, 2-oxoisovalerate => 2-oxoisocaproate (module M00432, complete in this genome):
1) 3-Methyl-2-oxobutanoic acid + Acetyl-CoA => alpha-Isopropylmalate. alpha-Isopropylmalate + CoA <=> Acetyl-CoA + 3-Methyl-2-oxobutanoic acid + H2O (R01213, EC 2.3.3.13). Catalysed by 2-isopropylmalate synthase: leuA (ACEL92_02165).
2) alpha-Isopropylmalate <=> (2R,3S)-3-Isopropylmalate. alpha-Isopropylmalate <=> 2-Isopropylmaleate + H2O (R03968, EC 4.2.1.33). Catalysed by 3-isopropylmalate/(R)-2-methylmalate dehydratase large subunit: leuC (ACEL92_18795); 3-isopropylmalate/(R)-2-methylmalate dehydratase small subunit: leuD (ACEL92_18790). Then: (2R,3S)-3-Isopropylmalate <=> 2-Isopropylmaleate + H2O (R04001, EC 4.2.1.33). Catalysed by 3-isopropylmalate/(R)-2-methylmalate dehydratase large subunit: leuC; 3-isopropylmalate/(R)-2-methylmalate dehydratase small subunit: leuD.
3) (2R,3S)-3-Isopropylmalate => 4-Methyl-2-oxopentanoate. Reaction R04426 then R01652.

Further reactions:
* L-Threonine => 2-Oxobutanoate. L-Threonine <=> 2-Oxobutanoate + Ammonia (R00996, EC 4.3.1.19). Catalysed by threonine dehydratase: ilvA (ACEL92_15525).
* (R)-2-Methylmalate => 2-Methylmaleate. (R)-2-Methylmalate <=> 2-Methylmaleate + H2O (R03896, EC 4.2.1.35). Catalysed by 3-isopropylmalate/(R)-2-methylmalate dehydratase large subunit: leuC; 3-isopropylmalate/(R)-2-methylmalate dehydratase small subunit: leuD.
* 2-Methylmaleate => D-erythro-3-Methylmalate. 2-Methylmaleate + H2O <=> D-erythro-3-Methylmalate (R03898, EC 4.2.1.35). Catalysed by 3-isopropylmalate/(R)-2-methylmalate dehydratase large subunit: leuC; 3-isopropylmalate/(R)-2-methylmalate dehydratase small subunit: leuD.

Modules complete in this genome:
* Valine/isoleucine biosynthesis, pyruvate => valine / 2-oxobutanoate => isoleucine (M00019)
* Isoleucine biosynthesis, threonine => 2-oxobutanoate => isoleucine (M00570)
* Leucine biosynthesis, 2-oxoisovalerate => 2-oxoisocaproate (M00432)
